# ERVK-6
Organism: Homo sapiens
Evidence: text mining, prediction, high-throughput screens or automatic expansion of pathway diagrams; not curated as such by hand
Identifier: Q69384
Protein name: Endogenous retrovirus group K member 6 Env polyprotein

Text-mined or predicted regulation:
AR (Androgen receptor) induces transcription of ERVK-6 [ExTRI; PMID 17932034]
DMTF1 (Cyclin-D-binding Myb-like transcription factor 1) induces transcription of ERVK-6 [ExTRI; PMID 18974605]
NFKB1 complex induces transcription of ERVK-6 [ExTRI; PMID 16408121]
NFKB1+NFKB2 complex induces transcription of ERVK-6 [ExTRI; PMID 16408121]
NFKB1+REL complex induces transcription of ERVK-6 [ExTRI; PMID 16408121]
NFKB1+RELA complex induces transcription of ERVK-6 [ExTRI; PMID 16408121]
NFKB1+RELB complex induces transcription of ERVK-6 [ExTRI; PMID 16408121]
NFKB2 complex induces transcription of ERVK-6 [ExTRI; PMID 16408121]
NFKB2+REL complex induces transcription of ERVK-6 [ExTRI; PMID 16408121]
NFKB2+RELA complex induces transcription of ERVK-6 [ExTRI; PMID 16408121]
NFKB2+RELB complex induces transcription of ERVK-6 [ExTRI; PMID 16408121]
REL complex induces transcription of ERVK-6 [ExTRI; PMID 16408121]
RELA complex induces transcription of ERVK-6 [ExTRI; PMID 16408121]
RELA+RELB complex induces transcription of ERVK-6 [ExTRI; PMID 16408121]
RELB complex induces transcription of ERVK-6 [ExTRI; PMID 16408121]
REL+RELA complex induces transcription of ERVK-6 [ExTRI; PMID 16408121]
REL+RELB complex induces transcription of ERVK-6 [ExTRI; PMID 16408121]
SP3 (Transcription factor Sp3) induces transcription of ERVK-6 [ExTRI; PMID 12419227]
SPI1 (Transcription factor PU.1) induces transcription of ERVK-6 [ExTRI; PMID 15661008]

Intercellular roles and location: cell surface, extracellular, intracellular, plasma membrane, plasma membrane transmembrane, transmembrane